ABC transporters - Lates calcarifer (barramundi perch)
KEGG pathway lcf02010
Organism: Lates calcarifer (barramundi perch) (Eukaryotes > Animals > Fishes > other Teleostei)
The steps and any description are KEGG's general ones. This genome's genes are matched to them by orthology.
Class: Environmental Information Processing > Membrane transport

## Genes
  cftr (108893910): cystic fibrosis transmembrane conductance regulator [K05031; EC 5.6.1.6]
  abcc8 (108875227): ATP-binding cassette sub-family C member 8 isoform X1 [K05032]
  abcc9 (108895918): ATP-binding cassette sub-family C member 9 [K05033]
  abca7 (108877448): LOW QUALITY PROTEIN: phospholipid-transporting ATPase ABCA1 [K05641]
  abca1b (108885292): LOW QUALITY PROTEIN: phospholipid-transporting ATPase ABCA1b [K05641]
  108885358: LOW QUALITY PROTEIN: phospholipid-transporting ATPase ABCA1-like [K05641]
  108892258: phospholipid-transporting ATPase ABCA1 isoform X1 [K05641]
  abca2 (108878321): ATP-binding cassette sub-family A member 2 isoform X1 [K05642]
  abca3b (108886145): phospholipid-transporting ATPase ABCA3 [K05643]
  abca4b (108884217): retinal-specific phospholipid-transporting ATPase ABCA4 [K05644]
  abca4a (108898291): LOW QUALITY PROTEIN: retinal-specific phospholipid-transporting ATPase ABCA4a [K05644]
  abca12 (108880457): LOW QUALITY PROTEIN: glucosylceramide transporter ABCA12 [K05646]
  abca5 (108876846): LOW QUALITY PROTEIN: ATP-binding cassette sub-family A member 5 [K05648]
  tap1 (108899590): LOW QUALITY PROTEIN: antigen peptide transporter 1 [K05653; EC 7.4.2.14]
  108881897: antigen peptide transporter 2-like [K05654; EC 7.4.2.14]
  108888421: antigen peptide transporter 2 [K05654; EC 7.4.2.14]
  tap2t (108892013): antigen peptide transporter 2 [K05654; EC 7.4.2.14]
  abcb8 (108883364): mitochondrial potassium channel ATP-binding subunit [K05655]
  abcb9 (108878461): ATP-binding cassette sub-family B member 9 [K05656]
  abcb10 (108876902): ATP-binding cassette sub-family B member 10, mitochondrial [K05657]
  abcb4 (108889588): ATP-binding cassette, sub-family B (MDR/TAP), member 4 [K05658; EC 7.6.2.2]
  abcb6b (108872791): ATP-binding cassette sub-family B member 6 [K05661]
  abcb6a (108872995): ATP-binding cassette sub-family B member 6 isoform X2 [K05661]
  abcb7 (108882904): iron-sulfur clusters transporter ABCB7, mitochondrial [K05662]
  abcb11b (108880225): bile salt export pump isoform X2 [K05664]
  abcb11a (108888657): LOW QUALITY PROTEIN: bile salt export pump [K05664]
  108874634: multidrug resistance-associated protein 1 [K05665; EC 7.6.2.3]
  abcc6a (108875699): LOW QUALITY PROTEIN: multidrug resistance-associated protein 1 [K05665; EC 7.6.2.3]
  108898490: LOW QUALITY PROTEIN: multidrug resistance-associated protein 1-like [K05665; EC 7.6.2.3]
  abcc2 (108888309): canalicular multispecific organic anion transporter 1 [K05666]
  abcc3 (108884611): ATP-binding cassette sub-family C member 3 isoform X1 [K05667]
  wu:fb13g09 (108895377): ATP-binding cassette sub-family C member 5 isoform X1 [K05668]
  abcc5 (108902920): multidrug resistance-associated protein 5 isoform X3 [K05668]
  abcc12 (108897724): ATP-binding cassette sub-family C member 12 [K05672]
  108880193: ATP-binding cassette sub-family C member 4 [K05673]
  108881504: LOW QUALITY PROTEIN: ATP-binding cassette sub-family C member 4-like [K05673]
  108884755: ATP-binding cassette sub-family C member 4 [K05673]
  108887516: ATP-binding cassette subfamily C member 4 [K05673]
  108900591: LOW QUALITY PROTEIN: ATP-binding cassette sub-family C member 4-like [K05673]
  abcc10 (108883935): LOW QUALITY PROTEIN: ATP-binding cassette sub-family C member 10 [K05674]
  abcd1 (108890556): ATP-binding cassette sub-family D member 1 [K05675; EC 7.6.2.4]
  108899821: ATP-binding cassette sub-family D member 2 [K05676; EC 7.6.2.4]
  abcd3a (108898766): ATP-binding cassette sub-family D member 3a isoform X1 [K05677; EC 7.6.2.4]
  abcd4 (108895630): ATP-binding cassette sub-family D member 4 [K05678; EC 7.6.2.8]
  abcg1 (108902831): ATP-binding cassette sub-family G member 1 isoform X1 [K05679]
  abcg4a (108893810): ATP-binding cassette sub-family G member 4 [K05680]
  108900069: ATP-binding cassette sub-family G member 4-like isoform X1 [K05680]
  abcg2d (108873384): broad substrate specificity ATP-binding cassette transporter ABCG2d [K05681]
  108886840: broad substrate specificity ATP-binding cassette transporter ABCG2 [K05681]
  abcg2b (108899359): LOW QUALITY PROTEIN: broad substrate specificity ATP-binding cassette transporter ABCG2b [K05681]
  abcg5 (108897407): ATP-binding cassette sub-family G member 5 [K05683]
  abcg8 (108897406): ATP-binding cassette sub-family G member 8 [K05684]
